MapMan bin: RNA processing > RNA 3'-end processing > mRNA polyadenylation > Cleavage and Polyadenylation Specificity Factor (CPSF) complex > component CPSF160/Yhh1
Species: Oryza alta
Database: MapMan bin assignment (PLAZA 5.0)
Identifier: 16.3.1.2.1
Parent bin: RNA processing > RNA 3'-end processing > mRNA polyadenylation > Cleavage and Polyadenylation Specificity Factor (CPSF) complex

Genes assigned to this bin (3):
- GWHGAZTO028595
- GWHGAZTO028596
- GWHGAZTO078155
